(S)-allantoin degradation in Georgenia muralis

Class: Nitrogen metabolism. Proteins placed by automatic annotation (unreviewed entries).

Sub-pathway: (S)-ureidoglycolate from allantoate (aminidohydrolase route)
Step 1 of 1: allantoicase (EC 3.5.3.4). Genes: alc (EDD32_0113, A0A3N4YZ06)
  allantoate + H2O = (S)-ureidoglycolate + urea [RHEA:11016]
